Molybdopterin biosynthesis in Terriglobus albidus

Class: Cofactor biosynthesis. Proteins placed by automatic annotation (unreviewed entries).

Member: molybdopterin adenylyltransferase (EC 2.7.7.75). Genes: FTW19_03395 (A0A5B9E4C6)
  molybdopterin + ATP + H(+) = adenylyl-molybdopterin + diphosphate [RHEA:31331]
Member: molybdopterin molybdotransferase (EC 2.10.1.1). Genes: FTW19_06140 (A0A5B9EHA1)
  adenylyl-molybdopterin + molybdate = Mo-molybdopterin + AMP + H(+) [RHEA:35047]
Member: GTP 3',8-cyclase (EC 4.1.99.22). Genes: moaA (FTW19_03620, A0A5B9E5V2)
  GTP + AH2 + S-adenosyl-L-methionine = (8S)-3',8-cyclo-7,8-dihydroguanosine 5'-triphosphate + 5'-deoxyadenosine + L-methionine + A + H(+) [RHEA:49576]
Member: cyclic pyranopterin monophosphate synthase (EC 4.6.1.17). Genes: moaC (FTW19_06145, A0A5B9EC72)
  (8S)-3',8-cyclo-7,8-dihydroguanosine 5'-triphosphate = cyclic pyranopterin phosphate + diphosphate [RHEA:49580]
Other members. Genes: FTW19_19610 (A0A5B9EHS2)
